A KEGG organism pathway
Organism: Saccharothrix camelliae (Prokaryotes > Bacteria > Actinomycetota > Saccharothrix)
Genes are placed on KEGG's reference pathway by orthology. The organism may not use every step.
Only part of this genome's gene assignments is listed here.

[Reactions]
  2-Deoxy-5-keto-D-gluconic acid => 2-Deoxy-5-keto-D-gluconic acid 6-phosphate. 2-Deoxy-5-keto-D-gluconic acid + ATP <=> 2-Deoxy-5-keto-D-gluconic acid 6-phosphate + ADP (R05661, EC 2.7.1.92). Catalysed by 5-dehydro-2-deoxygluconokinase: iolC (AB0F89_08670).
  Glycerone phosphate => D-Glyceraldehyde 3-phosphate. D-Glyceraldehyde 3-phosphate <=> Glycerone phosphate (R01015, EC 5.3.1.1). Catalysed by triosephosphate isomerase (TIM): tpiA (AB0F89_18395).

The pathway described above: Inositol phosphate metabolism - Saccharothrix camelliae
KEGG pathway scah00562
Class: Metabolism > Carbohydrate metabolism
